# Solute transport > primary active transport > P-type ATPase superfamily > P3 family > P3A-type proton-translocating ATPase (AHA)

Organism: Setaria viridis
Source: MapMan bin assignment (PLAZA 5.0)

Genes assigned to this bin (11):
LOC117836746, LOC117848889, LOC117860470, LOC117848182, LOC117853099, LOC117841399, LOC117852485, LOC117840584, LOC117843723, LOC117838612, LOC117837490

Identifier: 24.1.2.3.1
Parent bin: Solute transport > primary active transport > P-type ATPase superfamily > P3 family
